Serotonin biosynthesis in Emberiza fucata

Class: Aromatic compound metabolism. Proteins placed by automatic annotation (unreviewed entries).

Sub-pathway: serotonin from L-tryptophan
Step 1 of 2: tryptophan 5-monooxygenase (EC 1.14.16.4). Genes: Tph1 (EMBFUC_R03688, A0A7K4VDW0)
  (6R)-L-erythro-5,6,7,8-tetrahydrobiopterin + L-tryptophan + O2 = 5-hydroxy-L-tryptophan + (4aS,6R)-4a-hydroxy-L-erythro-5,6,7,8-tetrahydrobiopterin [RHEA:16709]
